N-Glycan biosynthesis in Cenarchaeum symbiosum (strain A)
Subsystem of Path2Models BMID000000141317, a genome-scale metabolic model of Cenarchaeum symbiosum (strain A). It holds 3 reactions and 3 genes.
The model assigns no subsystems; reactions are grouped by the KEGG pathway of their KEGG reaction, so a group may be only a fragment of its pathway. Arrows are two-way because the pipeline did not curate directions.

reaction | equation | compartment | EC | gene rule | PMID
MNXR36248_i: R05976_c | Dolichyl diphosphate + MNXM9288 <=> Protein asparagine + MNXM9308 | intracellular | 2.4.99.18 | CENSYa_1939 | -
MNXR35552_i: UDP-N-acetyl-D-glucosamine:dolichyl-phosphate N-acetyl-D-glucosamine phosphotransferase | UDP-N-acetyl-alpha-D-glucosamine(2-) + Dolichyl phosphate <=> UMP(2-) + N-Acetyl-D-glucosaminyldiphosphodolichol | intracellular | 2.7.8.15 | CENSYa_1721 | -
MNXR59218_i: GDPmannose:dolichyl-phosphate O-beta-D-mannosyltransferase | H(+) + GDP-alpha-D-mannose + Dolichyl phosphate <=> Dolichyl phosphate D-mannose + GDP(2-) | intracellular | 2.4.1.83 | CENSYa_1914 | -

Genes: CENSYa_1939, CENSYa_1721, CENSYa_1914